A KEGG organism pathway
Organism: Thioploca ingrica (Prokaryotes > Bacteria > other Gammaproteobacteria > Thioploca)
Genes are placed on KEGG's reference pathway by orthology. The organism may not use every step.

Genes
  THII_1714: glycosyl transferase group 1 [K03208]
  THII_1710: putative acetyltransferase [K03818; EC 2.3.1.-]
  THII_0673: hypothetical protein [K19294]
  THII_1566: serine O-acetyltransferase [K00640; EC 2.3.1.30]
  THII_2545: serine O-acetyltransferase [K00640; EC 2.3.1.30]

The pathway described above: Exopolysaccharide biosynthesis - Thioploca ingrica
KEGG pathway tig00543
Class: Metabolism > Glycan biosynthesis and metabolism
